# Ttll9
Organism: Rattus norvegicus (translated from human by orthology)
Evidence: text mining, prediction, high-throughput screens or automatic expansion of pathway diagrams; not curated as such by hand
Identifier: A0A0G2JY85

Text-mined or predicted regulation:
- Prdm14 regulates transcription of Ttll9 [PAZAR, DoRothEA confidence D; PMID 20953172]
- Transcription factors without a cited paper, each regulates transcription of Ttll9: A0A8I5ZMQ8, Egr1, Esr1, Ets1, Fos, Foxa1, Mitf, Tfap2c [PAZAR, DoRothEA confidence D]; A6IHU9 [ARACNe-GTEx, PAZAR, DoRothEA confidence D]; A6JMJ5, E2f4, Six5 [ReMap, DoRothEA confidence D]; Hnf4a [JASPAR, PAZAR, DoRothEA confidence C]